MapMan bin: Protein homeostasis > ubiquitin-proteasome system > ubiquitin-fold protein conjugation > ubiquitin conjugation (ubiquitylation) > ubiquitin-activating E1 protein (UBA)
Species: Avicennia marina
Database: MapMan bin assignment (PLAZA 5.0)
Identifier: 19.2.2.1.2
Parent bin: Protein homeostasis > ubiquitin-proteasome system > ubiquitin-fold protein conjugation > ubiquitin conjugation (ubiquitylation)

Genes assigned to this bin (3):
- MSTRG.17886
- MSTRG.18984
- MSTRG.5554
